Pathway: Proteasome - Rattus norvegicus (rat)
KEGG pathway rno03050
Organism: Rattus norvegicus (rat) (Eukaryotes > Animals > Mammals > Rodents)
The steps and any description are KEGG's general ones. This genome's genes are matched to them by orthology.
Class: Genetic Information Processing > Folding, sorting and degradation

The proteasome is a protein-destroying apparatus involved in many essential cellular functions, such as regulation of cell cycle, cell differentiation, signal transduction pathways, antigen processing for appropriate immune responses, stress signaling, inflammatory responses, and apoptosis. It is capable of degrading a variety of cellular proteins in a rapid and timely fashion and most substrate proteins are modified by ubiquitin before their degradation by the proteasome. The proteasome is a large protein complex consisting of a proteolytic core called the 20S particle and ancillary factors that regulate its activity in various ways. The most common form is the 26S proteasome containing one 20S core particle and two 19S regulatory particles that enable the proteasome to degrade ubiquitinated proteins by an ATP-dependent mechanism. Another form is the immunoproteasome containing two 11S regulatory particles, PA28 alpha and PA28 beta, which are induced by interferon gamma under the conditions of intensified immune response. Other regulatory particles include PA28 gamma and PA200. Although PA28 gamma also belongs to a family of activators of the 20S proteasome, it is localized within the nucleus and forms a homoheptamer. PA28 gamma has been implicated in the regulation of cell cycle progression and apoptosis. PA200 has been identified as a large nuclear protein that stimulates proteasomal hydrolysis of peptides.

Genes:
Psmd3 (287670): 26S proteasome non-ATPase regulatory subunit 3 [K03033]
Psmd9 (161475): 26S proteasome non-ATPase regulatory subunit 9 [K06693]
Psmd12 (287772): 26S proteasome non-ATPase regulatory subunit 12 [K03035]
Psmd11 (303353): 26S proteasome non-ATPase regulatory subunit 11 [K03036]
Psmd6 (289924): 26S proteasome non-ATPase regulatory subunit 6 [K03037]
Psmd7 (307821): 26S proteasome non-ATPase regulatory subunit 7 [K03038]
Psmd13 (365388): 26S proteasome non-ATPase regulatory subunit 13 [K03039]
Psmd14 (311078): 26S proteasome non-ATPase regulatory subunit 14 [K03030]
Psmd8 (292766): 26S proteasome non-ATPase regulatory subunit 8 [K03031]
Sem1 (680532): 26S proteasome complex subunit DSS1 [K10881]
Psmd4 (83499): 26S proteasome non-ATPase regulatory subunit 4 [K03029]
Psmd2 (287984): 26S proteasome non-ATPase regulatory subunit 2 [K03028]
Psmd1 (83806): 26S proteasome non-ATPase regulatory subunit 1 [K03032]
Adrm1 (65138): proteasomal ubiquitin receptor ADRM1 [K06691]
Psmc2 (25581): 26S proteasome regulatory subunit 7 [K03061]
Psmc1 (117263): 26S proteasome regulatory subunit 4 [K03062]
Psmc5 (81827): 26S proteasome regulatory subunit 8 [K03066]
Psmc6 (289990): 26S protease regulatory subunit 10B [K03064]
Psmc3 (29677): 26S proteasome regulatory subunit 6A [K03065]
Psmc4 (117262): 26S proteasome regulatory subunit 6B [K03063]
Psme1 (29630): proteasome activator complex subunit 1 [K06696]
Psme2 (29614): proteasome activator complex subunit 2 [K06697]
Psme3 (287716): proteasome activator complex subunit 3 [K06698]
Psme4 (498433): proteasome activator complex subunit 4 [K06699]
Psma6 (29673): proteasome subunit alpha type-6 [K02730; EC 3.4.25.1]
Psma2 (29669): proteasome subunit alpha type-2 [K02726; EC 3.4.25.1]
Psma4 (29671): proteasome subunit alpha type-4 [K02728; EC 3.4.25.1]
Psma7 (29674): proteasome subunit alpha type-7 [K02731; EC 3.4.25.1]
Psma8 (364814): proteasome subunit alpha type-7-like [K02731; EC 3.4.25.1]
Psma5 (29672): proteasome subunit alpha type-5 [K02729; EC 3.4.25.1]
Psma1 (29668): proteasome subunit alpha type-1 [K02725; EC 3.4.25.1]
Psma3 (29670): proteasome subunit alpha type-3 [K02727; EC 3.4.25.1]
Psmb6 (29666): proteasome subunit beta type-6 [K02738; EC 3.4.25.1]
Psmb6l1 (100360846): uncharacterized protein LOC100360846 [K02738; EC 3.4.25.1]
Psmb7 (85492): proteasome subunit beta type-7 [K02739; EC 3.4.25.1]
Psmb3 (29676): proteasome subunit beta type-3 [K02735; EC 3.4.25.1]
Psmb2 (29675): proteasome subunit beta type-2 [K02734; EC 3.4.25.1]
Psmb5 (29425): proteasome subunit beta type-5 [K02737; EC 3.4.25.1]
Psmb1 (94198): proteasome subunit beta type-1 precursor [K02732; EC 3.4.25.1]
Psmb4 (58854): proteasome subunit beta type-4 [K02736; EC 3.4.25.1]
Psmb9 (24967): proteasome subunit beta type-9 [K02741; EC 3.4.25.1]
Psmb10 (291983): proteasome subunit beta type-10 [K02733; EC 3.4.25.1]
Psmb8 (24968): proteasome subunit beta type-8 [K02740; EC 3.4.25.1]
Psmb11 (290206): proteasome subunit beta type-11 [K11598; EC 3.4.25.1]
Ifng (25712): interferon gamma precursor [K04687]
Psmf1 (689852): proteasome inhibitor PI31 subunit [K06700]
Pomp (288455): proteasome maturation protein [K11599]

Related pathways:
Ubiquitin mediated proteolysis

References:
Hirano Y et al. Large- and small-scale purification of mammalian 26S proteasomes. Methods Enzymol 399:227-40 (2005) doi:10.1016/S0076-6879(05)99015-0
Saeki Y and Tanaka K. Cell biology: two hands for degradation. Nature 453:460-1 (2008) doi:10.1038/453460a
Smith DM et al. Proteasomes and their associated ATPases: a destructive combination. J Struct Biol 156:72-83 (2006) doi:10.1016/j.jsb.2006.04.012
Strehl B et al. Interferon-gamma, the functional plasticity of the ubiquitin-proteasome system, and MHC class I antigen processing. Immunol Rev 207:19-30 (2005) doi:10.1111/j.0105-2896.2005.00308.x
Darwin KH. Prokaryotic ubiquitin-like protein (Pup), proteasomes and pathogenesis. Nat Rev Microbiol 7:485-91 (2009) doi:10.1038/nrmicro2148
Tomko RJ Jr and Hochstrasser M. Molecular architecture and assembly of the eukaryotic proteasome. Annu Rev Biochem 82:415-45 (2013) doi:10.1146/annurev-biochem-060410-150257
Budenholzer L et al. Proteasome Structure and Assembly. J Mol Biol 429:3500-3524 (2017) doi:10.1016/j.jmb.2017.05.027
Cloos J et al. (Immuno)proteasomes as therapeutic target in acute leukemia. Cancer Metastasis Rev 36:599-615 (2017) doi:10.1007/s10555-017-9699-4
Sakata E et al. Localization of the proteasomal ubiquitin receptors Rpn10 and Rpn13 by electron cryomicroscopy. Proc Natl Acad Sci U S A 109:1479-84 (2012) doi:10.1073/pnas.1119394109
